Organism: Bacillus benzoevorans. Proteins placed by automatic annotation (unreviewed entries).

Sub-pathway: menaquinol from 1,4-dihydroxy-2-naphthoate
Step 1 of 2: 1,4-dihydroxy-2-naphthoate polyprenyltransferase (EC 2.5.1.74). Genes: menA (HNR53_002439, A0A7X0LWW8)
  an all-trans-polyprenyl diphosphate + 1,4-dihydroxy-2-naphthoate + H(+) = a 2-demethylmenaquinol + CO2 + diphosphate [RHEA:26478]
Step 2 of 2: demethylmenaquinone methyltransferase (EC 2.1.1.163). Genes: menG (HNR53_001311, A0A7X0LVL3)
  a 2-demethylmenaquinol + S-adenosyl-L-methionine = a menaquinol + S-adenosyl-L-homocysteine + H(+) [RHEA:42640]

Not placed at a step:
Member: o-succinylbenzoate synthase (EC 4.2.1.113). Genes: menC (HNR53_000829, A0A7X0LTT2)
  (1R,6R)-6-hydroxy-2-succinyl-cyclohexa-2,4-diene-1-carboxylate = 2-succinylbenzoate + H2O [RHEA:10196]
Member: o-succinylbenzoate--CoA ligase (EC 6.2.1.26). Genes: menE (HNR53_002434, A0A7X0HS21)
  2-succinylbenzoate + ATP + CoA = 2-succinylbenzoyl-CoA + AMP + diphosphate [RHEA:17009]
Member: 2-succinyl-5-enolpyruvyl-6-hydroxy-3-cyclohexene-1-carboxylic-acid synthase (EC 2.2.1.9). Genes: menD (HNR53_002437, A0A7X0LWS5)
  isochorismate + 2-oxoglutarate + H(+) = 5-enolpyruvoyl-6-hydroxy-2-succinyl-cyclohex-3-ene-1-carboxylate + CO2 [RHEA:25593]
Member: 2-succinyl-6-hydroxy-2,4-cyclohexadiene-1-carboxylate synthase (EC 4.2.99.20). Genes: menH (HNR53_002436, A0A7X0LVB4)
  5-enolpyruvoyl-6-hydroxy-2-succinyl-cyclohex-3-ene-1-carboxylate = (1R,6R)-6-hydroxy-2-succinyl-cyclohexa-2,4-diene-1-carboxylate + pyruvate [RHEA:25597]
Member: 1,4-dihydroxy-2-naphthoyl-CoA synthase (EC 4.1.3.36). Genes: menB (HNR53_001038, A0A7X0LUH1), menB (HNR53_002435, A0A7X0LVR8)
  2-succinylbenzoyl-CoA + H(+) = 1,4-dihydroxy-2-naphthoyl-CoA + H2O [RHEA:26562]

Pathway: menaquinone biosynthesis (quinol/quinone metabolism) in Bacillus benzoevorans.
